Glyoxylate cycle in Streptomyces cyaneogriseus subsp. noncyanogenus

Class: Carbohydrate metabolism. Proteins placed by automatic annotation (unreviewed entries).

Sub-pathway: (S)-malate from isocitrate
Step 2 of 2: malate synthase (EC 2.3.3.9). Genes: TU94_26855 (A0A0C5G8A4)
  glyoxylate + acetyl-CoA + H2O = (S)-malate + CoA + H(+) [RHEA:18181]
